Ligand: PLAT
Organism: Sus scrofa
Protein name: Tissue-type plasminogen activator

Receptors in cell-cell communication lists:
- ANXA2 (Annexin A2): listed by ConnectomeDB2025; inferred from the human pair; PMID 22677557
- ITGAM: listed by ConnectomeDB2025; inferred from the human pair; PMID 22677557
- LRP1: listed by ConnectomeDB2025; inferred from the human pair; PMID 1502153